# Cellular respiration > oxidative phosphorylation > cytochrome c > CCM cytochrome c maturation system (system I) > CcmABC complex > ATP-binding component CcmA

Organism: Eucalyptus grandis
Source: MapMan bin assignment (PLAZA 5.0)

Genes assigned to this bin (1):
- LOC104436104 (ABC transporter I family member 1)

Identifier: 2.4.4.2.1.1
Parent bin: Cellular respiration > oxidative phosphorylation > cytochrome c > CCM cytochrome c maturation system (system I) > CcmABC complex
